Valine, leucine, and isoleucine metabolism in Nocardia niigatensis NBRC 100131
Subsystem of EMBL GEMs Nocardia niigatensis NBRC 100131, a genome-scale metabolic model of Nocardia niigatensis NBRC 100131. It holds 19 reactions and 22 genes.
The model file names no subsystems; reactions are grouped by the subsystem or pathway that their identifiers have in BiGG, VMH, KEGG or MetaCyc, so a group may be only a fragment of its pathway.

1. 3-hydroxyisobutyryl-CoA hydrolase, EC 3.1.2.4
   H2O + (S)-3-Hydroxyisobutyryl-CoA -> CoA + H+ + 3-Hydroxy-2-methylpropanoate  (cytosol)
   Genes: WP_040862375.1

2. 3-hydroxyisobutyrate dehydrogenase, EC 1.1.1.35
   NAD+ + 3-Hydroxy-2-methylpropanoate -> H+ + NADH + (S)-Methylmalonate semialdehyde  (cytosol)
   Genes: WP_040855994.1

3. Acetolactate synthase, EC 2.2.1.6
   H+ + 2 Pyruvate -> (S)-2-Acetolactate + CO2  (cytosol)
   Genes: WP_040860049.1 and WP_040860050.1

4. Acyl CoA dehydrogenase  isobutyryl CoA, EC 1.3.99.2
   O2 + 2 Isobutyryl-CoA -> 2 H2O + 2 2-Methylprop-2-enoyl-CoA  (cytosol)
   Genes: WP_040856532.1 or WP_040861735.1 or WP_040863857.1

5. Dihydroxy-acid dehydratase (2,3-dihydroxy-3-methylbutanoate), EC 4.2.1.9
   (R)-2,3-Dihydroxy-3-methylbutanoate -> 3-Methyl-2-oxobutanoate + H2O  (cytosol)
   Genes: WP_040860051.1 or WP_040861176.1 or WP_040863585.1

6. 2-isopropylmalate synthase, EC 2.3.3.13
   3-Methyl-2-oxobutanoate + Acetyl-CoA + H2O -> 3-Carboxy-3-hydroxy-4-methylpentanoate + CoA + H+  (cytosol)
   Genes: WP_040854054.1 or WP_051151776.1

7. 2-isopropylmalate hydratase, EC 4.2.1.33
   2-Isopropylmaleate + H2O <-> 3-Carboxy-3-hydroxy-4-methylpentanoate  (cytosol)
   Genes: WP_040860001.1 and WP_040860002.1

8. Valine dehydrogenase, EC 1.4.1.23, 1.4.1.9
   H2O + NAD+ + L-Valine <-> 3-Methyl-2-oxobutanoate + H+ + NADH + Ammonium  (cytosol)
   Genes: WP_051152467.1

9. Valine transaminase, EC 2.6.1.6
   2-Oxoglutarate + L-Valine <-> 3-Methyl-2-oxobutanoate + L-Glutamate  (cytosol)
   Genes: WP_040863345.1

10. Isoleucine transaminase, EC 2.6.1.42
   2-Oxoglutarate + L-Isoleucine <-> (S)-3-Methyl-2-oxopentanoate + L-Glutamate  (cytosol)
   Genes: WP_040863345.1

11. Leucine transaminase, EC 2.6.1.67
   2-Oxoglutarate + L-Leucine <-> 4-Methyl-2-oxopentanoate + L-Glutamate  (cytosol)
   Genes: WP_040863345.1

12. L leucine dehydrogenase, EC 1.4.1.9
   H2O + L-Leucine + NAD+ <-> 4-Methyl-2-oxopentanoate + H+ + NADH + Ammonium  (cytosol)
   Genes: WP_051152467.1

13. 3-isopropylmalate dehydrogenase, EC 1.1.1.85
   3-Carboxy-2-hydroxy-4-methylpentanoate + NAD+ -> 3-Carboxy-4-methyl-2-oxopentanoate + H+ + NADH  (cytosol)
   Genes: WP_040857052.1 or WP_040860488.1

14. 2-Oxo-4-methyl-3-carboxypentanoate decarboxylation, EC 1.1.1.85
   3-Carboxy-4-methyl-2-oxopentanoate + H+ -> 4-Methyl-2-oxopentanoate + CO2  (cytosol)
   Genes: none (spontaneous)

15. 3-isopropylmalate dehydratase, EC 4.2.1.33
   3-Carboxy-2-hydroxy-4-methylpentanoate <-> 2-Isopropylmaleate + H2O  (cytosol)
   Genes: WP_040860001.1 and WP_040860002.1

16. L-threonine deaminase, EC 4.3.1.19
   L-Threonine -> 2-Oxobutanoate + Ammonium  (cytosol)
   Genes: WP_040856958.1 or WP_040860596.1 or WP_051151738.1

17. 2-aceto-2-hydroxybutanoate synthase, EC 2.2.1.6
   2-Oxobutanoate + H+ + Pyruvate -> (S)-2-Aceto-2-hydroxybutanoate + CO2  (cytosol)

18. Ketol-acid reductoisomerase (2-Acetolactate), EC 1.1.1.86
   (S)-2-Aceto-2-hydroxybutanoate + H+ + NADPH <-> (R)-2,3-Dihydroxy-3-methylpentanoate + NADP+  (cytosol)
   Genes: WP_040860048.1

19. Dihydroxy-acid dehydratase (2,3-dihydroxy-3-methylpentanoate), EC 4.2.1.9
   (R)-2,3-Dihydroxy-3-methylpentanoate -> (S)-3-Methyl-2-oxopentanoate + H2O  (cytosol)
   Genes: WP_040860051.1 or WP_040861176.1 or WP_040863585.1

Genes: WP_040862375.1, WP_040860049.1, WP_040860050.1, WP_040856532.1, WP_040861735.1, WP_040863857.1, WP_040860051.1, WP_040861176.1, WP_040863585.1, WP_040855994.1, WP_040863345.1, WP_040857052.1, WP_040860488.1, WP_040860001.1, WP_040860002.1, WP_040854054.1, WP_051151776.1, WP_040860048.1, WP_051152467.1, WP_040856958.1, WP_040860596.1, WP_051151738.1